KBase model GCF_001511815.1: Oxidative Phosphorylation
Organism: Streptomyces reticuli
16 reactions and 34 genes.
The model file names no subsystems; reactions are grouped by the subsystem or pathway that their identifiers have in BiGG, VMH, KEGG or MetaCyc, so a group may be only a fragment of its pathway.

reaction | equation | compartment | EC | gene rule | PMID
hydrogenase (ubiquinone-8: 2 protons) | 2 H+ [cytosol] + H2 [cytosol] + Ubiquinone-8 [cytosol] → 2 H+ [extracellular space] + Ubiquinol-8 [cytosol] | several | 1.18.99.1 | (TUE45_RS03460 and TUE45_RS03465) or TUE45_RS18695 | -
succinate dehyrdogenase | FADH2 + Ubiquinone-8 → FAD + H+ + Ubiquinol-8 | cytosol | - | (TUE45_RS00870 and TUE45_RS27570 and TUE45_RS27565 and TUE45_RS26595 and TUE45_RS26600 and TUE45_RS00865) or TUE45_RS26610 or TUE45_RS26605 | -
quinone reductase | NADH + H+ + 2-Demethylmenaquinone 8 → NAD + 2-Demethylmenaquinol 8 | cytosol | 1.6.5.2, 1.6.5.3 | TUE45_RS04370 and TUE45_RS14375 and TUE45_RS22545 and TUE45_RS27545 and TUE45_RS17880 and TUE45_RS05825 | -
NADH dehydrogenase (demethylmenaquinone-8 & 2.8 protons) | NADH [cytosol] + 3.8 H+ [cytosol] + 2-Demethylmenaquinone 8 [cytosol] ⇌ NAD [cytosol] + 2.8 H+ [extracellular space] + 2-Demethylmenaquinol 8 [cytosol] | several | 1.6.5.3 | TUE45_RS32720 | -
Glucose dehydrogenase (ubiquinone-8 as acceptor) | H2O [cytosol] + D-Glucose [cytosol] + Ubiquinone-8 [extracellular space] → H+ [cytosol] + GLCN [cytosol] + Ubiquinol-8 [extracellular space] | several | - | TUE45_RS20400 and TUE45_RS17175 | -
lactate oxidation | L-Lactate + Ubiquinone-8 → Pyruvate + Ubiquinol-8 | cytosol | 1.1.2.3 | TUE45_RS37450 | -
formate dehydrogenase (quinone-8: 2 protons) | Formate [cytosol] + 3 H+ [cytosol] + Ubiquinone-8 [cytosol] → CO2 [cytosol] + 2 H+ [extracellular space] + Ubiquinol-8 [cytosol] | several | 1.2.2.1 | TUE45_RS03845 and TUE45_RS03850 and TUE45_RS10615 and TUE45_RS03795 | -
Nitrate reductase (Ubiquinol-8) | 2 H+ [cytosol] + Nitrate [cytosol] + Ubiquinol-8 [cytosol] → H2O [cytosol] + 2 H+ [extracellular space] + Nitrite [cytosol] + Ubiquinone-8 [cytosol] | several | 1.7.99.4 | TUE45_RS06030 | -
Nitrate reductase (Menaquinol-8) | 2 H+ [cytosol] + Nitrate [cytosol] + Menaquinol 8 [cytosol] ⇌ H2O [cytosol] + 2 H+ [extracellular space] + Nitrite [cytosol] + Menaquinone 8 [cytosol] | several | - | (TUE45_RS15235 and TUE45_RS15240) or TUE45_RS06030 | -
NADH dehydrogenase (menaquinone-8 & 0 protons) | NADH + H+ + Menaquinone 8 → NAD + Menaquinol 8 | cytosol | 1.6.5.3 | TUE45_RS04370 and TUE45_RS14375 and TUE45_RS22545 and TUE45_RS27545 and TUE45_RS17880 and TUE45_RS05825 | -
cytochrome oxidase bd (menaquinol-8: 2 protons) | 0.5 O2 [cytosol] + 2 H+ [cytosol] + Menaquinol 8 [cytosol] → H2O [cytosol] + 2 H+ [extracellular space] + Menaquinone 8 [cytosol] | several | - | TUE45_RS13250 or TUE45_RS18695 or (TUE45_RS12150 and TUE45_RS13255) or TUE45_RS18690 or TUE45_RS26610 or TUE45_RS00860 | -
NADH dehydrogenase (menaquinone-8 & 2 protons) | NADH [cytosol] + 3 H+ [cytosol] + Menaquinone 8 [cytosol] → NAD [cytosol] + 2 H+ [extracellular space] + Menaquinol 8 [cytosol] | several | 1.6.5.3 | TUE45_RS32720 | -
glycerol-3-phosphate dehydrogenase (menaquinone-8) | Glycerol-3-phosphate + Menaquinone 8 → Glycerone-phosphate + Menaquinol 8 | cytosol | 1.1.99.5 | TUE45_RS10345 | -
L-Lactate dehydrogenase (menaquinone) | L-Lactate + Menaquinone 8 → Pyruvate + Menaquinol 8 | cytosol | 1.1.2.3 | TUE45_RS37450 | -
Hydrogenase (menaquinone8: 2 protons) | 2 H+ [cytosol] + H2 [cytosol] + Menaquinone 8 [cytosol] → 2 H+ [extracellular space] + Menaquinol 8 [cytosol] | several | 1.18.99.1 | TUE45_RS03460 and TUE45_RS03465 | -
Hydrogenase (Demethylmenaquinone-8: 2 protons) | 2 H+ [cytosol] + H2 [cytosol] + 2-Demethylmenaquinone 8 [cytosol] → 2 H+ [extracellular space] + 2-Demethylmenaquinol 8 [cytosol] | several | 1.18.99.1 | TUE45_RS03460 and TUE45_RS03465 | -

Genes: TUE45_RS03460, TUE45_RS03465, TUE45_RS18695, TUE45_RS00870, TUE45_RS27570, TUE45_RS27565, TUE45_RS26595, TUE45_RS26600, TUE45_RS00865, TUE45_RS26610, TUE45_RS26605, TUE45_RS04370, TUE45_RS14375, TUE45_RS22545, TUE45_RS27545, TUE45_RS17880, TUE45_RS05825, TUE45_RS20400, TUE45_RS17175, TUE45_RS37450, TUE45_RS32720, TUE45_RS03845, TUE45_RS03850, TUE45_RS10615, TUE45_RS03795, TUE45_RS10345, TUE45_RS15235, TUE45_RS15240, TUE45_RS06030, TUE45_RS13250, TUE45_RS12150, TUE45_RS13255, TUE45_RS18690, TUE45_RS00860